Translation factors in Aequorivita sublithincola DSM 14238

Genome GCF_000265385.1 (Bacteroidota); 12 of 21 orthologous groups present.

- SUI1, Translation initiation factor 1 (eIF-1/SUI1) (COG0023): AEQSU_RS13445 (WP_014783421.1, 109 aa)
- TufA, Translation elongation factor EF-Tu, a GTPase (COG0050): AEQSU_RS09915 (WP_014782724.1, 395 aa)
- Pth, Peptidyl-tRNA hydrolase (COG0193; EC 3.1.1.29): AEQSU_RS05075 (WP_014781783.1, 210 aa)
  an N-acyl-L-alpha-aminoacyl-tRNA + H2O = an N-acyl-L-amino acid + a tRNA + H(+)
- PrfA, Protein chain release factor RF1 (COG0216): AEQSU_RS01965 (WP_014781173.1, 358 aa)
- Efp, Translation elongation factor P (EF-P)/translation initiation factor 5A (eIF-5A) (COG0231): AEQSU_RS13110 (WP_014783353.1, 188 aa)
- Tsf, Translation elongation factor EF-Ts (COG0264): AEQSU_RS04800 (WP_014781732.1, 321 aa)
- InfC, Translation initiation factor IF-3 (COG0290): AEQSU_RS01330 (WP_083834425.1, 170 aa)
- InfA, Translation initiation factor IF-1 (COG0361): AEQSU_RS09545 (WP_014782656.1, 71 aa)
- FusA, Translation elongation factor EF-G, a GTPase (COG0480): AEQSU_RS09430 (WP_014782634.1, 712 aa)
- InfB, Translation initiation factor IF-2, a GTPase (COG0532): AEQSU_RS04445 (WP_014781664.1, 923 aa)
- PrfB, Protein chain release factor PrfB (COG1186): AEQSU_RS06910 (WP_014782146.1, 134 aa), AEQSU_RS14655 (WP_157429292.1, 368 aa)
- PrfC, Peptide chain release factor RF-3 (COG4108): AEQSU_RS09970 (WP_014782734.1, 533 aa)
Not found in this genome: SUI2 (COG1093), GCD2 (COG1184), eRF1 (COG1503), GCD7 (COG1601), TIF6 (COG1976), EFB1 (COG2092), SelB (COG3276), TEF1 (COG5256), GCD11 (COG5257)
